L-methionine biosynthesis via de novo pathway in Taeniopygia guttata

Class: Amino-acid biosynthesis. Proteins placed by automatic annotation (unreviewed entries).

Sub-pathway: L-methionine from L-homocysteine (MetH route)
Step 1 of 1: methionine synthase (EC 2.1.1.13). Genes: MTR (H0ZJP8)
  (6S)-5-methyl-5,6,7,8-tetrahydrofolate + L-homocysteine = (6S)-5,6,7,8-tetrahydrofolate + L-methionine [RHEA:11172]

Not placed at a step:
Other members. Genes: LOC100221623 (H0Z020)
